Organism: Homo sapiens

Components:
- PSIP1 (PC4 and SFRS1-interacting protein, UniProt O75475)
- RPS21 (Small ribosomal subunit protein eS21, UniProt P63220)
- CPNE8 (Copine-8, UniProt Q86YQ8)

hu.MAP: huMAP3_04749.1
Evidence: machine learning method evidence used in automatic assertion (ECO:0008004)

Complex: Predicted complex CPNE8-PSIP1-RPS21
Complex Portal accession: CPX-22598